Xylose degradation

Organism: Zoysia japonica
Source: Plant Reactome R-ZJA-1119451

Inferred computationally, by protein orthology, from the curated rice pathway; names of forms and residue numbers follow that pathway's proteins.

Parent pathway: Carbohydrate metabolism

Steps in order:

1. Xylose isomerase
D-xylose => D-xylulose
Takes place in: cytosol
Enzyme or catalyst: Zjn_sc00044.1.g04310.1.sm.mkhc, xylose isomerase activity (EC 5.3.1.5)
Where:
  D-xylose = aldehydo-D-xylose
Next: step 2

2. Xylulokinase
ATP + D-xylulose => ADP + D-xylulose 5-phosphate + H+
Takes place in: cytosol
Enzyme or catalyst: xylulokinase, D-xylulokinase activity (EC 2.7.1.17)
Where:
  xylulokinase = any of Homologues of FGGY family of carbohydrate kinases (LOC_OS07G44660), Homologues of phosphotransferase (LOC_Os12g43664)
  Homologues of FGGY family of carbohydrate kinases (LOC_OS07G44660) = any of Zjn_sc00105.1.g00330.1.sm.mk, Zjn_sc00001.1.g02440.1.sm.mkhc
  Homologues of phosphotransferase (LOC_Os12g43664) = any of Zjn_sc00105.1.g00330.1.sm.mk, Zjn_sc00001.1.g02440.1.sm.mkhc

Genes (3): Zjn_sc00001.1.g02440.1.sm.mkhc, Zjn_sc00044.1.g04310.1.sm.mkhc, Zjn_sc00105.1.g00330.1.sm.mk